Tartrate degradation in Variibacter gotjawalensis

Class: Carbohydrate acid metabolism. Proteins placed by automatic annotation (unreviewed entries).

Sub-pathway: 2-hydroxy-3-oxosuccinate from L-tartrate
Step 1 of 1: tartrate dehydrogenase (EC 1.1.1.93); tartrate decarboxylase (EC 4.1.1.73); D-malate dehydrogenase (decarboxylating) (EC 1.1.1.83). Genes: ttuC (GJW-30_1_00485, A0A0S3PPV5)
  (2R,3R)-tartrate + NAD(+) = 2-hydroxy-3-oxosuccinate + NADH + H(+) [RHEA:15209]
  (2R,3S)-tartrate + NAD(+) = 2-hydroxy-3-oxosuccinate + NADH + H(+) [RHEA:16457]
  (2R,3R)-tartrate + H(+) = (R)-glycerate + CO2 [RHEA:13317]
  tartrate + NAD(+) = 2-hydroxy-3-oxosuccinate + NADH + H(+) [RHEA:18853]
  (R)-malate + NAD(+) = pyruvate + CO2 + NADH [RHEA:18365]
Step 1 of 1: tartrate dehydrogenase (EC 1.1.1.93); D-malate dehydrogenase (decarboxylating) (EC 1.1.1.83); tartrate decarboxylase (EC 4.1.1.73). Genes: dmlA (GJW-30_1_00811, A0A0S3PQS4)
  tartrate + NAD(+) = 2-hydroxy-3-oxosuccinate + NADH + H(+) [RHEA:18853]
  (2R,3S)-tartrate + NAD(+) = 2-hydroxy-3-oxosuccinate + NADH + H(+) [RHEA:16457]
  (R)-malate + NAD(+) = pyruvate + CO2 + NADH [RHEA:18365]
  (2R,3R)-tartrate + H(+) = (R)-glycerate + CO2 [RHEA:13317]
  (2R,3R)-tartrate + NAD(+) = 2-hydroxy-3-oxosuccinate + NADH + H(+) [RHEA:15209]
